L-tryptophan biosynthesis in Desulfatibacillum aliphaticivorans

Class: Amino-acid biosynthesis. Proteins placed by automatic annotation (unreviewed entries).

Sub-pathway: L-tryptophan from chorismate
Step 4 of 5: indole-3-glycerol-phosphate synthase (EC 4.1.1.48). Genes: trpC (Dalk_1436, B8FA40)
  1-(2-carboxyphenylamino)-1-deoxy-D-ribulose 5-phosphate + H(+) = (1S,2R)-1-C-(indol-3-yl)glycerol 3-phosphate + CO2 + H2O [RHEA:23476]
Step 5 of 5: tryptophan synthase (EC 4.2.1.20). Genes: trpB (Dalk_1434, B8FA38), trpB (Dalk_3962, B8FJH9)
  (1S,2R)-1-C-(indol-3-yl)glycerol 3-phosphate + L-serine = D-glyceraldehyde 3-phosphate + L-tryptophan + H2O [RHEA:10532]
